L-threonine biosynthesis in Melittangium boletus DSM 14713

Class: Amino-acid biosynthesis. Proteins placed by automatic annotation (unreviewed entries).

Sub-pathway: L-threonine from L-aspartate
Step 1 of 5: aspartate kinase (EC 2.7.2.4). Genes: MEBOL_005896 (A0A250IMB9), MEBOL_006725 (A0A250IQN6)
  L-aspartate + ATP = 4-phospho-L-aspartate + ADP [RHEA:23776]
Step 3 of 5: homoserine dehydrogenase (EC 1.1.1.3). Genes: metXA (MEBOL_001594, A0A250IAD3)
  L-homoserine + NAD(+) = L-aspartate 4-semialdehyde + NADH + H(+) [RHEA:15757]
  L-homoserine + NADP(+) = L-aspartate 4-semialdehyde + NADPH + H(+) [RHEA:15761]
Step 3 of 5: homoserine dehydrogenase (EC 1.1.1.3). Genes: MEBOL_006329 (A0A250INL8)
  L-homoserine + NADP(+) = L-aspartate 4-semialdehyde + NADPH + H(+) [RHEA:15761]
Step 4 of 5: homoserine kinase (EC 2.7.1.39). Genes: thrB (MEBOL_000794, A0A250I8R5)
  L-homoserine + ATP = O-phospho-L-homoserine + ADP + H(+) [RHEA:13985]

Not placed at a step:
Other members. Genes: MEBOL_000116 (A0A250I677)
